A KEGG organism pathway
Organism: Arthrobacter woluwensis (Prokaryotes > Bacteria > Actinomycetota > Arthrobacter)
Derived from the reference map by orthology, which does not show that the pathway is active here.
Only part of this genome's gene assignments is listed here.

Genes
  nudC (G8758_08835): NAD+ diphosphatase [K03426; EC 3.6.1.22]
  G8758_13240: catalase [K03781; EC 1.11.1.6]

This pathway is Peroxisome - Arthrobacter woluwensis.
KEGG pathway aww04146
Class: Cellular Processes > Transport and catabolism
